AGORA2 Vibrio shilonii AK1: Beta-alanine metabolism
Organism: Vibrio shilonii AK1
4 reactions and 7 genes.

1. Aminobutyraldehyde Dehydrogenase, EC 1.2.1.-, 1.2.1.19, 1.2.1.3
   4-Aminobutanal + H2O + NAD+ -> 4-Aminobutanoate + 2 H+ + NADH  (cytosol)
   Genes: Vibrio_shilonii_AK1__.RAST.CDS.4922 or Vibrio_shilonii_AK1__.RAST.CDS.1650 or Vibrio_shilonii_AK1__.RAST.CDS.4957 or Vibrio_shilonii_AK1__.RAST.CDS.3273 or Vibrio_shilonii_AK1__.RAST.CDS.5177

2. 4-Aminobutyraldehyde:nad[c]+ oxidoreductase, EC 1.2.1.3
   4-Aminobutanal + H2O + NADP+ <-> 4-Aminobutanoate + 2 H+ + NADPH  (cytosol)
   Genes: Vibrio_shilonii_AK1__.RAST.CDS.3273 or Vibrio_shilonii_AK1__.RAST.CDS.5177 or Vibrio_shilonii_AK1__.RAST.CDS.4957 or Vibrio_shilonii_AK1__.RAST.CDS.4922 or Vibrio_shilonii_AK1__.RAST.CDS.1650

3. Beta-Aminopropion Aldehyde:NAD+ Oxidoreductase
   beta-Aminopropion aldehyde + H2O + NAD+ -> beta-alanine + 2 H+ + NADH  (cytosol)
   Genes: Vibrio_shilonii_AK1__.RAST.CDS.4957 or Vibrio_shilonii_AK1__.RAST.CDS.4922 or Vibrio_shilonii_AK1__.RAST.CDS.1650 or Vibrio_shilonii_AK1__.RAST.CDS.3273 or Vibrio_shilonii_AK1__.RAST.CDS.5177

4. B-alanine-pyruvate aminotransferase, EC 2.6.1.18
   beta-alanine + Pyruvate <-> L-alanine + 3-oxopropanoate  (cytosol)
   Genes: Vibrio_shilonii_AK1__.RAST.CDS.4916 or Vibrio_shilonii_AK1__.RAST.CDS.4924